Nucleotides and nucleic acids in Streptomyces flavidovirens DSM 40150
Subsystem of EMBL GEMs Streptomyces flavidovirens DSM 40150, a genome-scale metabolic model of Streptomyces flavidovirens DSM 40150. It holds 5 reactions and 1 gene.
The model file names no subsystems; reactions are grouped by the subsystem or pathway that their identifiers have in BiGG, VMH, KEGG or MetaCyc, so a group may be only a fragment of its pathway.

1. 3  nucleotidase  3  AMP, EC 3.1.3.6
   H2O + 3'-AMP => Adenosine + Phosphate  (cytosol)
   Genes: WP_028813965.1

2. 3  nucleotidase  3  UMP, EC 3.1.3.6
   H2O + 3'-UMP => Phosphate + Uridine  (cytosol)
   Genes: WP_028813965.1

3. 3  nucleotidase  3  cMP, EC 3.1.3.6
   H2O + 3'-cmp => Cytidine + Phosphate  (cytosol)
   Genes: WP_028813965.1

4. 3  nucleotidase  guanosine 3  phosphate, EC 3.1.3.6
   H2O + 3'-GMP => Guanosine + Phosphate  (cytosol)
   Genes: WP_028813965.1

5. Deoxycytidine kinase, EC 2.7.1.145, 2.7.1.213, 2.7.1.74
   ATP + Deoxycytidine => ADP + DCMP + H+  (cytosol)